Cholesterol biosynthesis in Antrostomus carolinensis

Class: Steroid biosynthesis. Proteins placed by automatic annotation (unreviewed entries).

Member: Delta(14)-sterol reductase (EC 1.3.1.70). Genes: N321_09181 (A0A094KD16)
  4,4-dimethyl-8,14-cholestadien-3beta-ol + NADPH + H(+) = 4,4-dimethyl-5alpha-cholest-8-en-3beta-ol + NADP(+) [RHEA:46812]
  5alpha-cholest-8,14-dien-3beta-ol + NADPH + H(+) = 5alpha-cholest-8-en-3beta-ol + NADP(+) [RHEA:46456]
  4,4-dimethyl-5alpha-cholesta-8,24-dien-3beta-ol + NADP(+) = 4,4-dimethyl-5alpha-cholesta-8,14,24-trien-3beta-ol + NADPH + H(+) [RHEA:18561]
